One subsystem of Path2Models BMID000000142580, a genome-scale metabolic model of Thermus sp. CCB_US3_UF1: 8 reactions and 7 genes.
The model assigns no subsystems; reactions are grouped by the KEGG pathway of their KEGG reaction, so a group may be only a fragment of its pathway. Arrows are two-way because the pipeline did not curate directions.

1. S-adenosylmethioninamine:spermidine 3-aminopropyltransferase, EC 2.5.1.16, 2.5.1.22
   H(+) + 5'-S-methyl-5'-thioadenosine + spermine(4+) ⇌ spermidine(3+) + S-adenosylmethioninaminium  (intracellular)
   Genes: TCCBUS3UF1_16070

2. 3-Hydroxypropionyl-CoA hydro-lyase, EC 4.2.1.116, 4.2.1.17
   H2O + acryloyl-CoA(4-) ⇌ 3-hydroxypropanoyl-CoA(4-)  (intracellular)
   Genes: TCCBUS3UF1_4500

3. (R)-Pantoate:beta-alanine ligase (AMP-forming), EC 6.3.2.1
   H(+) + diphosphate(3-) + AMP + (R)-pantothenate ⇌ beta-alanine zwitterion + ATP + (R)-pantoate  (intracellular)
   Genes: TCCBUS3UF1_20020

4. beta-alanine:2-oxoglutarate aminotransferase, EC 2.6.1.19, 2.6.1.55
   3-oxopropanoate + L-glutamate ⇌ beta-alanine zwitterion + 2-oxoglutarate  (intracellular)
   Genes: TCCBUS3UF1_12010 or TCCBUS3UF1_12630

5. L-aspartate 1-carboxy-lyase (beta-alanine-forming), EC 4.1.1.11, 4.1.1.15
   H(+) + L-aspartate(1-) ⇌ CO(2) + beta-alanine zwitterion  (intracellular)
   Genes: TCCBUS3UF1_10690

6. L-Alanine:3-oxopropanoate aminotransferase, EC 2.6.1.18
   3-oxopropanoate + L-alanine zwitterion ⇌ beta-alanine zwitterion + pyruvate  (intracellular)
   Genes: TCCBUS3UF1_12010 or TCCBUS3UF1_12630

7. 3-Oxopropanoate:NAD+ oxidoreductase (decarboxylating, CoA-acetylating), EC 1.2.1.-, 1.2.1.18, 1.2.1.27
   CoA + 3-oxopropanoate + NAD(+) ⇌ NADH(2-) + CO(2) + acetyl-CoA(4-)  (intracellular)
   Genes: TCCBUS3UF1_12760

8. 3-Oxopropanoate:NADP+ oxidoreductase (decarboxylating, CoA-acetylating), EC 1.2.1.-, 1.2.1.18
   CO(2) + acetyl-CoA(4-) + NADPH ⇌ CoA + 3-oxopropanoate + NADP(+)  (intracellular)
   Genes: TCCBUS3UF1_12760

Genes: TCCBUS3UF1_16070, TCCBUS3UF1_4500, TCCBUS3UF1_12760, TCCBUS3UF1_12010, TCCBUS3UF1_12630, TCCBUS3UF1_20020, TCCBUS3UF1_10690

Subsystem: beta-Alanine metabolism